# Lipoic acid metabolism - Arthrobacter zhangbolii
KEGG pathway azh00785
Organism: Arthrobacter zhangbolii (Prokaryotes > Bacteria > Actinomycetota > Arthrobacter)
The steps and any description are KEGG's general ones. This genome's genes are matched to them by orthology.
Only part of this genome's gene assignments is listed here.
Class: Metabolism > Metabolism of cofactors and vitamins

Pyruvate oxidation, pyruvate => acetyl-CoA (module M00307, complete in this genome)
1) Pyruvate + Thiamin diphosphate => 2-(alpha-Hydroxyethyl)thiamine diphosphate. Pyruvate + Thiamin diphosphate <=> 2-(alpha-Hydroxyethyl)thiamine diphosphate + CO2 (R00014, EC 1.2.4.1). Catalysed by pyruvate dehydrogenase E1 component: aceE (MUK71_10250).
2) 2-(alpha-Hydroxyethyl)thiamine diphosphate + Enzyme N6-(lipoyl)lysine <=> [Dihydrolipoyllysine-residue acetyltransferase] S-acetyldihydrolipoyllysine + Thiamin diphosphate (R03270, EC 1.2.4.1). Catalysed by pyruvate dehydrogenase E1 component: aceE.
3) [Dihydrolipoyllysine-residue acetyltransferase] S-acetyldihydrolipoyllysine => Acetyl-CoA + Enzyme N6-(dihydrolipoyl)lysine. Acetyl-CoA + Enzyme N6-(dihydrolipoyl)lysine <=> CoA + [Dihydrolipoyllysine-residue acetyltransferase] S-acetyldihydrolipoyllysine (R02569, EC 2.3.1.12). Catalysed by pyruvate dehydrogenase E2 component (dihydrolipoyllysine-residue acetyltransferase): sucB (MUK71_06915).
  Alternative to steps 1-3: Pyruvate => Acetyl-CoA. Pyruvate + CoA + NAD+ <=> Acetyl-CoA + CO2 + NADH + H+ (R00209, EC 1.2.1.104). Catalysed by pyruvate dehydrogenase E1 component: aceE; dihydrolipoyl dehydrogenase: lpdA (MUK71_06920), lpdA (MUK71_08190); pyruvate dehydrogenase E2 component (dihydrolipoyllysine-residue acetyltransferase): sucB.
4) Enzyme N6-(dihydrolipoyl)lysine <=> Enzyme N6-(lipoyl)lysine. Enzyme N6-(dihydrolipoyl)lysine + NAD+ <=> Enzyme N6-(lipoyl)lysine + NADH + H+ (R07618, EC 1.8.1.4). Catalysed by dihydrolipoyl dehydrogenase: lpdA.

Lipoic acid biosynthesis, plants and bacteria, octanoyl-ACP => dihydrolipoyl-E2/H (module M00881, complete in this genome)
1) Octanoyl-[acp] => [Lipoyl-carrier protein E2]-N6-octanoyl-L-lysine. Octanoyl-[acp] + Lipoyl-carrier protein E2 <=> [Lipoyl-carrier protein E2]-N6-octanoyl-L-lysine + Acyl-carrier protein (R12427, EC 2.3.1.181). Catalysed by lipoyl(octanoyl) transferase: lipB (MUK71_06835).
2) [Lipoyl-carrier protein E2]-N6-octanoyl-L-lysine => Enzyme N6-(dihydrolipoyl)lysine. [Lipoyl-carrier protein E2]-N6-octanoyl-L-lysine + [Fe-S] cluster scaffold protein carrying a [4Fe-4S]2+ cluster + 2 S-Adenosyl-L-methionine + 2 Reduced [2Fe-2S] ferredoxin + 8 H+ <=> Enzyme N6-(dihydrolipoyl)lysine + [Fe-S] cluster scaffold protein + 2 Hydrogen sulfide + 4 Fe2+ + 2 L-Methionine + 2 5'-Deoxyadenosine + 2 Oxidized [2Fe-2S] ferredoxin (R12423, EC 2.8.1.8). Catalysed by lipoyl synthase: lipA (MUK71_06830).
3) From the substrate of step 1: Octanoyl-[acp] => [Glycine cleavage system H]-N6-octanoyl-L-lysine. Octanoyl-[acp] + Glycine cleavage system H <=> [Glycine cleavage system H]-N6-octanoyl-L-lysine + Acyl-carrier protein (R12428, EC 2.3.1.181). Catalysed by lipoyl(octanoyl) transferase: lipB.
4) [Glycine cleavage system H]-N6-octanoyl-L-lysine => Dihydrolipoylprotein. [Glycine cleavage system H]-N6-octanoyl-L-lysine + [Fe-S] cluster scaffold protein carrying a [4Fe-4S]2+ cluster + 2 S-Adenosyl-L-methionine + 2 Reduced [2Fe-2S] ferredoxin + 8 H+ <=> Dihydrolipoylprotein + [Fe-S] cluster scaffold protein + 2 Hydrogen sulfide + 4 Fe2+ + 2 L-Methionine + 2 5'-Deoxyadenosine + 2 Oxidized [2Fe-2S] ferredoxin (R12424, EC 2.8.1.8). Catalysed by lipoyl synthase: lipA.

Glycine cleavage system (module M00621, complete in this genome)
1) Glycine + Lipoylprotein <=> [Protein]-S8-aminomethyldihydrolipoyllysine + CO2 (R03425, EC 1.4.4.2). Catalysed by glycine cleavage system P protein (glycine dehydrogenase): gcvP (MUK71_15440).
2) [Protein]-S8-aminomethyldihydrolipoyllysine + Tetrahydrofolate <=> Dihydrolipoylprotein + 5,10-Methylenetetrahydrofolate + Ammonia (R04125, EC 2.1.2.10). Catalysed by glycine cleavage system T protein (aminomethyltransferase): gcvT (MUK71_15435).
3) Dihydrolipoylprotein <=> Lipoylprotein. Dihydrolipoylprotein + NAD+ <=> Lipoylprotein + NADH + H+ (R03815, EC 1.8.1.4). Catalysed by dihydrolipoyl dehydrogenase: lpdA.
4) From the substrate of step 2: Glycine + Tetrahydrofolate => Ammonia + 5,10-Methylenetetrahydrofolate. Glycine + Tetrahydrofolate + NAD+ <=> 5,10-Methylenetetrahydrofolate + Ammonia + CO2 + NADH + H+ (R01221, EC 1.4.1.27). Catalysed by glycine cleavage system P protein (glycine dehydrogenase): gcvP; dihydrolipoyl dehydrogenase: lpdA; glycine cleavage system T protein (aminomethyltransferase): gcvT; glycine cleavage system H protein: gcvH (MUK71_15430).

Further reactions
  Links Enzyme N6-(dihydrolipoyl)lysine + 2-Methylpropanoyl-CoA and [Dihydrolipoyllysine-residue (2-methylpropanoyl)transferase] S-(2-methylpropanoyl)dihydrolipoyllysine. 2-Methylpropanoyl-CoA + Enzyme N6-(dihydrolipoyl)lysine <=> CoA + [Dihydrolipoyllysine-residue (2-methylpropanoyl)transferase] S-(2-methylpropanoyl)dihydrolipoyllysine (R02662, EC 2.3.1.168). Catalysed by 2-oxoisovalerate dehydrogenase E2 component (dihydrolipoyl transacylase): MUK71_05805, MUK71_13385.
  Links Enzyme N6-(dihydrolipoyl)lysine + (S)-2-Methylbutanoyl-CoA and [Dihydrolipoyllysine-residue (2-methylpropanoyl)transferase] S-(2-methylbutanoyl)dihydrolipoyllysine. (S)-2-Methylbutanoyl-CoA + Enzyme N6-(dihydrolipoyl)lysine <=> CoA + [Dihydrolipoyllysine-residue (2-methylpropanoyl)transferase] S-(2-methylbutanoyl)dihydrolipoyllysine (R03174, EC 2.3.1.168). Catalysed by 2-oxoisovalerate dehydrogenase E2 component (dihydrolipoyl transacylase): MUK71_05805, MUK71_13385.
  Links Enzyme N6-(dihydrolipoyl)lysine + 3-Methylbutanoyl-CoA and [Dihydrolipoyllysine-residue (2-methylpropanoyl)transferase] S-(3-methylbutanoyl)dihydrolipoyllysine. 3-Methylbutanoyl-CoA + Enzyme N6-(dihydrolipoyl)lysine <=> CoA + [Dihydrolipoyllysine-residue (2-methylpropanoyl)transferase] S-(3-methylbutanoyl)dihydrolipoyllysine (R04097, EC 2.3.1.168). Catalysed by 2-oxoisovalerate dehydrogenase E2 component (dihydrolipoyl transacylase): MUK71_05805, MUK71_13385.
  2-Oxoglutarate + Thiamin diphosphate => 3-Carboxy-1-hydroxypropyl-ThPP. 2-Oxoglutarate + Thiamin diphosphate <=> 3-Carboxy-1-hydroxypropyl-ThPP + CO2 (R00621, EC 1.2.4.2). Catalysed by multifunctional 2-oxoglutarate metabolism enzyme: MUK71_11360.
  3-Carboxy-1-hydroxypropyl-ThPP + Enzyme N6-(lipoyl)lysine <=> [Dihydrolipoyllysine-residue succinyltransferase] S-succinyldihydrolipoyllysine + Thiamin diphosphate (R03316, EC 1.2.4.2). Catalysed by multifunctional 2-oxoglutarate metabolism enzyme: MUK71_11360.
  Links Thiamin diphosphate + 3-Methyl-2-oxobutanoic acid and 2-Methyl-1-hydroxypropyl-ThPP. 3-Methyl-2-oxobutanoic acid + Thiamin diphosphate <=> 2-Methyl-1-hydroxypropyl-ThPP + CO2 (R07599, EC 1.2.4.4). Catalysed by 2-oxoisovalerate dehydrogenase E1 component subunit beta: MUK71_05800.
  Links 2-Methyl-1-hydroxypropyl-ThPP + Enzyme N6-(lipoyl)lysine and Thiamin diphosphate + [Dihydrolipoyllysine-residue (2-methylpropanoyl)transferase] S-(2-methylpropanoyl)dihydrolipoyllysine. 2-Methyl-1-hydroxypropyl-ThPP + Enzyme N6-(lipoyl)lysine <=> [Dihydrolipoyllysine-residue (2-methylpropanoyl)transferase] S-(2-methylpropanoyl)dihydrolipoyllysine + Thiamin diphosphate (R07600, EC 1.2.4.4). Catalysed by 2-oxoisovalerate dehydrogenase E1 component subunit beta: MUK71_05800.
  Links Thiamin diphosphate + 4-Methyl-2-oxopentanoate and 3-Methyl-1-hydroxybutyl-ThPP. 4-Methyl-2-oxopentanoate + Thiamin diphosphate <=> 3-Methyl-1-hydroxybutyl-ThPP + CO2 (R07601, EC 1.2.4.4). Catalysed by 2-oxoisovalerate dehydrogenase E1 component subunit beta: MUK71_05800.
  Links 3-Methyl-1-hydroxybutyl-ThPP + Enzyme N6-(lipoyl)lysine and Thiamin diphosphate + [Dihydrolipoyllysine-residue (2-methylpropanoyl)transferase] S-(3-methylbutanoyl)dihydrolipoyllysine. 3-Methyl-1-hydroxybutyl-ThPP + Enzyme N6-(lipoyl)lysine <=> [Dihydrolipoyllysine-residue (2-methylpropanoyl)transferase] S-(3-methylbutanoyl)dihydrolipoyllysine + Thiamin diphosphate (R07602, EC 1.2.4.4). Catalysed by 2-oxoisovalerate dehydrogenase E1 component subunit beta: MUK71_05800.
  Links Thiamin diphosphate + (S)-3-Methyl-2-oxopentanoic acid and 2-Methyl-1-hydroxybutyl-ThPP. (S)-3-Methyl-2-oxopentanoic acid + Thiamin diphosphate <=> 2-Methyl-1-hydroxybutyl-ThPP + CO2 (R07603, EC 1.2.4.4). Catalysed by 2-oxoisovalerate dehydrogenase E1 component subunit beta: MUK71_05800.
  Links 2-Methyl-1-hydroxybutyl-ThPP + Enzyme N6-(lipoyl)lysine and Thiamin diphosphate + [Dihydrolipoyllysine-residue (2-methylpropanoyl)transferase] S-(2-methylbutanoyl)dihydrolipoyllysine. 2-Methyl-1-hydroxybutyl-ThPP + Enzyme N6-(lipoyl)lysine <=> [Dihydrolipoyllysine-residue (2-methylpropanoyl)transferase] S-(2-methylbutanoyl)dihydrolipoyllysine + Thiamin diphosphate (R07604, EC 1.2.4.4). Catalysed by 2-oxoisovalerate dehydrogenase E1 component subunit beta: MUK71_05800.
  [Dihydrolipoyllysine-residue succinyltransferase] S-succinyldihydrolipoyllysine => Succinyl-CoA + Enzyme N6-(dihydrolipoyl)lysine. Succinyl-CoA + Enzyme N6-(dihydrolipoyl)lysine <=> CoA + [Dihydrolipoyllysine-residue succinyltransferase] S-succinyldihydrolipoyllysine (R02570, EC 2.3.1.61). Catalysed by multifunctional 2-oxoglutarate metabolism enzyme: MUK71_11360.
  (R)-Lipoate => Lipoyl-AMP. ATP + (R)-Lipoate <=> Diphosphate + Lipoyl-AMP (R07770, EC 6.3.1.20). Catalysed by lipoate---protein ligase: MUK71_08675.
  Octanoic acid => [Lipoyl-carrier protein E2]-N6-octanoyl-L-lysine. ATP + Octanoic acid + Lipoyl-carrier protein E2 <=> [Lipoyl-carrier protein E2]-N6-octanoyl-L-lysine + AMP + Diphosphate (R12429, EC 6.3.1.20). Catalysed by lipoate---protein ligase: MUK71_08675.
  (R)-Lipoate => Lipoylprotein. ATP + (R)-Lipoate + Glycine cleavage system H <=> Lipoylprotein + AMP + Diphosphate (R12433, EC 6.3.1.20). Catalysed by lipoate---protein ligase: MUK71_08675.
  Dihydrolipoate => Dihydrolipoyl-AMP. ATP + Dihydrolipoate <=> Dihydrolipoyl-AMP + Diphosphate (R12434). Catalysed by lipoate---protein ligase: MUK71_08675.
  (R)-Lipoate => Enzyme N6-(lipoyl)lysine. ATP + (R)-Lipoate + Lipoyl-carrier protein E2 <=> Enzyme N6-(lipoyl)lysine + AMP + Diphosphate (R12449, EC 6.3.1.20). Catalysed by lipoate---protein ligase: MUK71_08675.

Modules complete in this genome
  Glycine cleavage system (M00621)
  Pyruvate oxidation, pyruvate => acetyl-CoA (M00307)
  Lipoic acid biosynthesis, plants and bacteria, octanoyl-ACP => dihydrolipoyl-E2/H (M00881)
